Lipoic acid metabolism - Mycolicibacterium phlei
KEGG pathway mphl00785
Organism: Mycolicibacterium phlei (Prokaryotes > Bacteria > Actinomycetota > Mycolicibacterium)
Projected from a reference pathway through KEGG orthologs, so not all of it need apply to this organism.
Only part of this genome's gene assignments is listed here.
Class: Metabolism > Metabolism of cofactors and vitamins

## Pyruvate oxidation, pyruvate => acetyl-CoA (module M00307, complete in this genome)
1) Pyruvate + Thiamin diphosphate => 2-(alpha-Hydroxyethyl)thiamine diphosphate. Pyruvate + Thiamin diphosphate <=> 2-(alpha-Hydroxyethyl)thiamine diphosphate + CO2 (R00014, EC 1.2.4.1). Catalysed by pyruvate dehydrogenase E1 component: aceE_1 (MPHLCCUG_03388), aceE_2 (MPHLCCUG_05072).
2) 2-(alpha-Hydroxyethyl)thiamine diphosphate + Enzyme N6-(lipoyl)lysine <=> [Dihydrolipoyllysine-residue acetyltransferase] S-acetyldihydrolipoyllysine + Thiamin diphosphate (R03270, EC 1.2.4.1). Catalysed by pyruvate dehydrogenase E1 component: aceE_1, aceE_2.
3) [Dihydrolipoyllysine-residue acetyltransferase] S-acetyldihydrolipoyllysine => Acetyl-CoA + Enzyme N6-(dihydrolipoyl)lysine. Acetyl-CoA + Enzyme N6-(dihydrolipoyl)lysine <=> CoA + [Dihydrolipoyllysine-residue acetyltransferase] S-acetyldihydrolipoyllysine (R02569, EC 2.3.1.12). Catalysed by pyruvate dehydrogenase E2 component (dihydrolipoyllysine-residue acetyltransferase): aceF (MPHLCCUG_03346).
  Alternative to steps 1-3: Pyruvate => Acetyl-CoA. Pyruvate + CoA + NAD+ <=> Acetyl-CoA + CO2 + NADH + H+ (R00209, EC 1.2.1.104). Catalysed by pyruvate dehydrogenase E1 component: aceE_1, aceE_2; dihydrolipoyl dehydrogenase: lpdC (MPHLCCUG_04550); pyruvate dehydrogenase E2 component (dihydrolipoyllysine-residue acetyltransferase): aceF.
4) Enzyme N6-(dihydrolipoyl)lysine <=> Enzyme N6-(lipoyl)lysine. Enzyme N6-(dihydrolipoyl)lysine + NAD+ <=> Enzyme N6-(lipoyl)lysine + NADH + H+ (R07618, EC 1.8.1.4). Catalysed by dihydrolipoyl dehydrogenase: lpdC.

## Lipoic acid biosynthesis, plants and bacteria, octanoyl-ACP => dihydrolipoyl-E2/H (module M00881, complete in this genome)
1) Octanoyl-[acp] => [Lipoyl-carrier protein E2]-N6-octanoyl-L-lysine. Octanoyl-[acp] + Lipoyl-carrier protein E2 <=> [Lipoyl-carrier protein E2]-N6-octanoyl-L-lysine + Acyl-carrier protein (R12427, EC 2.3.1.181). Catalysed by lipoyl(octanoyl) transferase: lipB (MPHLCCUG_03348).
2) [Lipoyl-carrier protein E2]-N6-octanoyl-L-lysine => Enzyme N6-(dihydrolipoyl)lysine. [Lipoyl-carrier protein E2]-N6-octanoyl-L-lysine + [Fe-S] cluster scaffold protein carrying a [4Fe-4S]2+ cluster + 2 S-Adenosyl-L-methionine + 2 Reduced [2Fe-2S] ferredoxin + 8 H+ <=> Enzyme N6-(dihydrolipoyl)lysine + [Fe-S] cluster scaffold protein + 2 Hydrogen sulfide + 4 Fe2+ + 2 L-Methionine + 2 5'-Deoxyadenosine + 2 Oxidized [2Fe-2S] ferredoxin (R12423, EC 2.8.1.8). Catalysed by lipoyl synthase: lipA (MPHLCCUG_03349).
3) From the substrate of step 1: Octanoyl-[acp] => [Glycine cleavage system H]-N6-octanoyl-L-lysine. Octanoyl-[acp] + Glycine cleavage system H <=> [Glycine cleavage system H]-N6-octanoyl-L-lysine + Acyl-carrier protein (R12428, EC 2.3.1.181). Catalysed by lipoyl(octanoyl) transferase: lipB.
4) [Glycine cleavage system H]-N6-octanoyl-L-lysine => Dihydrolipoylprotein. [Glycine cleavage system H]-N6-octanoyl-L-lysine + [Fe-S] cluster scaffold protein carrying a [4Fe-4S]2+ cluster + 2 S-Adenosyl-L-methionine + 2 Reduced [2Fe-2S] ferredoxin + 8 H+ <=> Dihydrolipoylprotein + [Fe-S] cluster scaffold protein + 2 Hydrogen sulfide + 4 Fe2+ + 2 L-Methionine + 2 5'-Deoxyadenosine + 2 Oxidized [2Fe-2S] ferredoxin (R12424, EC 2.8.1.8). Catalysed by lipoyl synthase: lipA.

## Glycine cleavage system (module M00621, complete in this genome)
1) Glycine + Lipoylprotein <=> [Protein]-S8-aminomethyldihydrolipoyllysine + CO2 (R03425, EC 1.4.4.2). Catalysed by glycine cleavage system P protein (glycine dehydrogenase): gcvP (MPHLCCUG_02358).
2) [Protein]-S8-aminomethyldihydrolipoyllysine + Tetrahydrofolate <=> Dihydrolipoylprotein + 5,10-Methylenetetrahydrofolate + Ammonia (R04125, EC 2.1.2.10). Catalysed by glycine cleavage system T protein (aminomethyltransferase): gcvT_2 (MPHLCCUG_02554), gcvT_3 (MPHLCCUG_03342).
3) Dihydrolipoylprotein <=> Lipoylprotein. Dihydrolipoylprotein + NAD+ <=> Lipoylprotein + NADH + H+ (R03815, EC 1.8.1.4). Catalysed by dihydrolipoyl dehydrogenase: lpdC.
4) From the substrate of step 2: Glycine + Tetrahydrofolate => Ammonia + 5,10-Methylenetetrahydrofolate. Glycine + Tetrahydrofolate + NAD+ <=> 5,10-Methylenetetrahydrofolate + Ammonia + CO2 + NADH + H+ (R01221, EC 1.4.1.27). Catalysed by glycine cleavage system P protein (glycine dehydrogenase): gcvP; dihydrolipoyl dehydrogenase: lpdC; glycine cleavage system T protein (aminomethyltransferase): gcvT_2, gcvT_3; glycine cleavage system H protein: gcvH (MPHLCCUG_02353).

## Further reactions
  Links Enzyme N6-(dihydrolipoyl)lysine + 2-Methylpropanoyl-CoA and [Dihydrolipoyllysine-residue (2-methylpropanoyl)transferase] S-(2-methylpropanoyl)dihydrolipoyllysine. 2-Methylpropanoyl-CoA + Enzyme N6-(dihydrolipoyl)lysine <=> CoA + [Dihydrolipoyllysine-residue (2-methylpropanoyl)transferase] S-(2-methylpropanoyl)dihydrolipoyllysine (R02662, EC 2.3.1.168). Catalysed by 2-oxoisovalerate dehydrogenase E2 component (dihydrolipoyl transacylase): bkdC (MPHLCCUG_03660).
  Links Enzyme N6-(dihydrolipoyl)lysine + (S)-2-Methylbutanoyl-CoA and [Dihydrolipoyllysine-residue (2-methylpropanoyl)transferase] S-(2-methylbutanoyl)dihydrolipoyllysine. (S)-2-Methylbutanoyl-CoA + Enzyme N6-(dihydrolipoyl)lysine <=> CoA + [Dihydrolipoyllysine-residue (2-methylpropanoyl)transferase] S-(2-methylbutanoyl)dihydrolipoyllysine (R03174, EC 2.3.1.168). Catalysed by 2-oxoisovalerate dehydrogenase E2 component (dihydrolipoyl transacylase): bkdC.
  Links Enzyme N6-(dihydrolipoyl)lysine + 3-Methylbutanoyl-CoA and [Dihydrolipoyllysine-residue (2-methylpropanoyl)transferase] S-(3-methylbutanoyl)dihydrolipoyllysine. 3-Methylbutanoyl-CoA + Enzyme N6-(dihydrolipoyl)lysine <=> CoA + [Dihydrolipoyllysine-residue (2-methylpropanoyl)transferase] S-(3-methylbutanoyl)dihydrolipoyllysine (R04097, EC 2.3.1.168). Catalysed by 2-oxoisovalerate dehydrogenase E2 component (dihydrolipoyl transacylase): bkdC.
  2-Oxoglutarate + Thiamin diphosphate => 3-Carboxy-1-hydroxypropyl-ThPP. 2-Oxoglutarate + Thiamin diphosphate <=> 3-Carboxy-1-hydroxypropyl-ThPP + CO2 (R00621, EC 1.2.4.2). Catalysed by multifunctional 2-oxoglutarate metabolism enzyme: kgd (MPHLCCUG_04016).
  3-Carboxy-1-hydroxypropyl-ThPP + Enzyme N6-(lipoyl)lysine <=> [Dihydrolipoyllysine-residue succinyltransferase] S-succinyldihydrolipoyllysine + Thiamin diphosphate (R03316, EC 1.2.4.2). Catalysed by multifunctional 2-oxoglutarate metabolism enzyme: kgd.
  Links Thiamin diphosphate + 3-Methyl-2-oxobutanoic acid and 2-Methyl-1-hydroxypropyl-ThPP. 3-Methyl-2-oxobutanoic acid + Thiamin diphosphate <=> 2-Methyl-1-hydroxypropyl-ThPP + CO2 (R07599, EC 1.2.4.4). Catalysed by 2-oxoisovalerate dehydrogenase E1 component subunit alpha: bkdA (MPHLCCUG_03662); 2-oxoisovalerate dehydrogenase E1 component subunit beta: bkdB (MPHLCCUG_03661).
  Links 2-Methyl-1-hydroxypropyl-ThPP + Enzyme N6-(lipoyl)lysine and Thiamin diphosphate + [Dihydrolipoyllysine-residue (2-methylpropanoyl)transferase] S-(2-methylpropanoyl)dihydrolipoyllysine. 2-Methyl-1-hydroxypropyl-ThPP + Enzyme N6-(lipoyl)lysine <=> [Dihydrolipoyllysine-residue (2-methylpropanoyl)transferase] S-(2-methylpropanoyl)dihydrolipoyllysine + Thiamin diphosphate (R07600, EC 1.2.4.4). Catalysed by 2-oxoisovalerate dehydrogenase E1 component subunit alpha: bkdA; 2-oxoisovalerate dehydrogenase E1 component subunit beta: bkdB.
  Links Thiamin diphosphate + 4-Methyl-2-oxopentanoate and 3-Methyl-1-hydroxybutyl-ThPP. 4-Methyl-2-oxopentanoate + Thiamin diphosphate <=> 3-Methyl-1-hydroxybutyl-ThPP + CO2 (R07601, EC 1.2.4.4). Catalysed by 2-oxoisovalerate dehydrogenase E1 component subunit alpha: bkdA; 2-oxoisovalerate dehydrogenase E1 component subunit beta: bkdB.
  Links 3-Methyl-1-hydroxybutyl-ThPP + Enzyme N6-(lipoyl)lysine and Thiamin diphosphate + [Dihydrolipoyllysine-residue (2-methylpropanoyl)transferase] S-(3-methylbutanoyl)dihydrolipoyllysine. 3-Methyl-1-hydroxybutyl-ThPP + Enzyme N6-(lipoyl)lysine <=> [Dihydrolipoyllysine-residue (2-methylpropanoyl)transferase] S-(3-methylbutanoyl)dihydrolipoyllysine + Thiamin diphosphate (R07602, EC 1.2.4.4). Catalysed by 2-oxoisovalerate dehydrogenase E1 component subunit alpha: bkdA; 2-oxoisovalerate dehydrogenase E1 component subunit beta: bkdB.
  Links Thiamin diphosphate + (S)-3-Methyl-2-oxopentanoic acid and 2-Methyl-1-hydroxybutyl-ThPP. (S)-3-Methyl-2-oxopentanoic acid + Thiamin diphosphate <=> 2-Methyl-1-hydroxybutyl-ThPP + CO2 (R07603, EC 1.2.4.4). Catalysed by 2-oxoisovalerate dehydrogenase E1 component subunit alpha: bkdA; 2-oxoisovalerate dehydrogenase E1 component subunit beta: bkdB.
  Links 2-Methyl-1-hydroxybutyl-ThPP + Enzyme N6-(lipoyl)lysine and Thiamin diphosphate + [Dihydrolipoyllysine-residue (2-methylpropanoyl)transferase] S-(2-methylbutanoyl)dihydrolipoyllysine. 2-Methyl-1-hydroxybutyl-ThPP + Enzyme N6-(lipoyl)lysine <=> [Dihydrolipoyllysine-residue (2-methylpropanoyl)transferase] S-(2-methylbutanoyl)dihydrolipoyllysine + Thiamin diphosphate (R07604, EC 1.2.4.4). Catalysed by 2-oxoisovalerate dehydrogenase E1 component subunit alpha: bkdA; 2-oxoisovalerate dehydrogenase E1 component subunit beta: bkdB.
  [Dihydrolipoyllysine-residue succinyltransferase] S-succinyldihydrolipoyllysine => Succinyl-CoA + Enzyme N6-(dihydrolipoyl)lysine. Succinyl-CoA + Enzyme N6-(dihydrolipoyl)lysine <=> CoA + [Dihydrolipoyllysine-residue succinyltransferase] S-succinyldihydrolipoyllysine (R02570, EC 2.3.1.61). Catalysed by multifunctional 2-oxoglutarate metabolism enzyme: kgd.

## Modules complete in this genome
  Glycine cleavage system (M00621)
  Pyruvate oxidation, pyruvate => acetyl-CoA (M00307)
  Lipoic acid biosynthesis, plants and bacteria, octanoyl-ACP => dihydrolipoyl-E2/H (M00881)
